Acetyl-CoA biosynthesis in Granulosicoccus antarcticus IMCC3135

Class: Metabolic intermediate biosynthesis. Proteins placed by automatic annotation (unreviewed entries).

Sub-pathway: acetyl-CoA from acetate
Step 1 of 2: acetate kinase (EC 2.7.2.1). Genes: pduW (IMCC3135_23495, A0A2Z2NYC9), ackA (IMCC3135_27330, A0A2Z2NZY0)
  acetate + ATP = acetyl phosphate + ADP [RHEA:11352]
